Target: Mbnl2
Organism: Rattus norvegicus (translated from human by orthology)
Evidence: text mining, prediction, high-throughput screens or automatic expansion of pathway diagrams; not curated as such by hand
Identifier: A0A8I5Y5P3

Text-mined or predicted regulation:
1. Prdm14 regulates transcription of Mbnl2 [PAZAR, DoRothEA confidence D; PMID 20953172]
2. Transcription factors without a cited paper, each regulates transcription of Mbnl2: A0A0G2K331, A0A8I6GBK7, A6K2T4, A6K7B1, A6KCI3, Arid3a, Atf3, Cdx2, Cebpb, Esrra, Fosl2, Foxk2, Foxm1, Gata1, Gata6, Hmbox1, Ikzf1, Jun, Lef1, Lhx2, Mafb, Maff, Mafg, Meis2, Nfic, Nr1h2, Nr2f2, Nr2f6, Onecut1, Pgr, Prox1, Rela, Rxra, Sp1, Tal1, Tcf7l2, Tead4, Terf2, Twist1, Zfp1007l1, Zfp273l-ps1, Zfp318 [ReMap, DoRothEA confidence D]; A0A8I5ZMQ8, A6IHU9, Esr1, Ets1, Foxa1, Gata2, Mitf, Tfap2c [PAZAR, DoRothEA confidence D]; A0A8I5ZMT2, Nr3c1 [ARACNe-GTEx, ReMap, DoRothEA confidence C]; Fos [PAZAR, ReMap, DoRothEA confidence B]; Fosl1, Jund [JASPAR, ReMap, DoRothEA confidence C]; Foxp1 [ARACNe-GTEx, PAZAR, DoRothEA confidence D]; Hnf4a [HOCOMOCO, JASPAR, PAZAR, ReMap, DoRothEA confidence B]; Otx2, Pdx1, Q6MG87, Sox10 [HOCOMOCO, ReMap, DoRothEA confidence C]